DNA replication in Panicum miliaceum

Class: Genetic information processing. Proteins placed by automatic annotation (unreviewed entries).

Member: ribonucleoside-diphosphate reductase (EC 1.17.4.1). Genes: C2845_PM12G30160 (A0A3L6QGX7), C2845_PM08G18130 (A0A3L6QZJ9), C2845_PM11G22670 (A0A3L6RPL2), C2845_PM09G04150 (A0A3L6S3C4), C2845_PM07G14800 (A0A3L6SSM4)
  a 2'-deoxyribonucleoside 5'-diphosphate + [thioredoxin]-disulfide + H2O = a ribonucleoside 5'-diphosphate + [thioredoxin]-dithiol [RHEA:23252]
Other members. Genes: C2845_PM10G03830 (A0A3L6PFL6)
